A KEGG organism pathway
Organism: Aminobacterium sp. MB27-C1 (Prokaryotes > Bacteria > Synergistota > Aminobacterium)
Genes are placed on KEGG's reference pathway by orthology. The organism may not use every step.

## Reactions
  trans-3-Chloro-2-propene-1-ol => trans-3-Chloroallyl aldehyde. trans-3-Chloro-2-propene-1-ol + NAD+ <=> trans-3-Chloroallyl aldehyde + NADH + H+ (R05233, EC 1.1.1.1). Catalysed by alcohol dehydrogenase: RBH88_01535.
  cis-3-Chloro-2-propene-1-ol => cis-3-Chloroallyl aldehyde. cis-3-Chloro-2-propene-1-ol + NAD+ <=> cis-3-Chloroallyl aldehyde + NADH + H+ (R05234, EC 1.1.1.1). Catalysed by alcohol dehydrogenase: RBH88_01535.

The pathway described above: Chloroalkane and chloroalkene degradation - Aminobacterium sp. MB27-C1
KEGG pathway amiz00625
Class: Metabolism > Xenobiotics biodegradation and metabolism
